Organism: Desulfocapsa sulfexigens DSM 10523. Proteins placed by automatic annotation (unreviewed entries).

Sub-pathway: 2-oxobutanoate from pyruvate
Step 1 of 3: (R)-citramalate synthase (EC 2.3.3.21). Genes: UWK_02885 (M1PSX3)
  pyruvate + acetyl-CoA + H2O = (3R)-citramalate + CoA + H(+) [RHEA:19045]

Sub-pathway: L-isoleucine from 2-oxobutanoate
Step 1 of 4: acetolactate synthase (EC 2.2.1.6). Genes: UWK_02593 (M1NHQ2), UWK_02594 (M1PHQ3)
  2 pyruvate + H(+) = (2S)-2-acetolactate + CO2 [RHEA:25249]
Step 2 of 4: ketol-acid reductoisomerase (NADP(+)) (EC 1.1.1.86); ketol-acid reductoisomerase [NAD(P)(+)] (EC 1.1.1.383). Genes: ilvC (UWK_00199, M1PAF7)
  (2R)-2,3-dihydroxy-3-methylbutanoate + NADP(+) = (2S)-2-acetolactate + NADPH + H(+) [RHEA:22068]
  (2R,3R)-2,3-dihydroxy-3-methylpentanoate + NADP(+) = (S)-2-ethyl-2-hydroxy-3-oxobutanoate + NADPH + H(+) [RHEA:13493]
Step 3 of 4: dihydroxy-acid dehydratase (EC 4.2.1.9). Genes: ilvD (UWK_00502, M1PBF0)
  (2R)-2,3-dihydroxy-3-methylbutanoate = 3-methyl-2-oxobutanoate + H2O [RHEA:24809]
  (2R,3R)-2,3-dihydroxy-3-methylpentanoate = (S)-3-methyl-2-oxopentanoate + H2O [RHEA:27694]
Step 4 of 4: branched-chain-amino-acid transaminase (EC 2.6.1.42). Genes: UWK_01376 (M1P8F3)
  L-isoleucine + 2-oxoglutarate = (S)-3-methyl-2-oxopentanoate + L-glutamate [RHEA:24801]
  L-valine + 2-oxoglutarate = 3-methyl-2-oxobutanoate + L-glutamate [RHEA:24813]
  L-leucine + 2-oxoglutarate = 4-methyl-2-oxopentanoate + L-glutamate [RHEA:18321]

Pathway: L-isoleucine biosynthesis (amino-acid biosynthesis) in Desulfocapsa sulfexigens DSM 10523.
